1-deoxy-D-xylulose 5-phosphate biosynthesis in Pseudorhodobacter antarcticus

Class: Metabolic intermediate biosynthesis. Proteins placed by automatic annotation (unreviewed entries).

Sub-pathway: 1-deoxy-D-xylulose 5-phosphate from D-glyceraldehyde 3-phosphate and pyruvate
Step 1 of 1: 1-deoxy-D-xylulose-5-phosphate synthase (EC 2.2.1.7). Genes: dxs (SAMN05216227_10084, A0A1H8E0P4)
  D-glyceraldehyde 3-phosphate + pyruvate + H(+) = 1-deoxy-D-xylulose 5-phosphate + CO2 [RHEA:12605]
